L-lysine biosynthesis via DAP pathway in Prosthecochloris vibrioformis

Class: Amino-acid biosynthesis. Proteins placed by automatic annotation (unreviewed entries).

Sub-pathway: (S)-tetrahydrodipicolinate from L-aspartate
Step 1 of 4: aspartate kinase (EC 2.7.2.4). Genes: lysC (FGF68_00630, A0A5C4S3H1)
  L-aspartate + ATP = 4-phospho-L-aspartate + ADP [RHEA:23776]
Step 1 of 4: aspartate kinase (EC 2.7.2.4); homoserine dehydrogenase (EC 1.1.1.3). Genes: thrA (FGF68_07605, A0A5C4RYG6)
  L-aspartate + ATP = 4-phospho-L-aspartate + ADP [RHEA:23776]
  L-homoserine + NADP(+) = L-aspartate 4-semialdehyde + NADPH + H(+) [RHEA:15761]
  L-homoserine + NAD(+) = L-aspartate 4-semialdehyde + NADH + H(+) [RHEA:15757]
Step 2 of 4: aspartate-semialdehyde dehydrogenase (EC 1.2.1.11). Genes: asd (FGF68_01460, A0A5C4S303)
  L-aspartate 4-semialdehyde + phosphate + NADP(+) = 4-phospho-L-aspartate + NADPH + H(+) [RHEA:24284]
Step 3 of 4: 4-hydroxy-tetrahydrodipicolinate synthase (EC 4.3.3.7). Genes: dapA (FGF68_03025, A0A5C4S264)
  L-aspartate 4-semialdehyde + pyruvate = (2S,4S)-4-hydroxy-2,3,4,5-tetrahydrodipicolinate + H2O + H(+) [RHEA:34171]
Step 4 of 4: 4-hydroxy-tetrahydrodipicolinate reductase (EC 1.17.1.8). Genes: dapB (FGF68_01725, A0A5C4S412)
  (S)-2,3,4,5-tetrahydrodipicolinate + NAD(+) + H2O = (2S,4S)-4-hydroxy-2,3,4,5-tetrahydrodipicolinate + NADH + H(+) [RHEA:35323]
  (S)-2,3,4,5-tetrahydrodipicolinate + NADP(+) + H2O = (2S,4S)-4-hydroxy-2,3,4,5-tetrahydrodipicolinate + NADPH + H(+) [RHEA:35331]

Sub-pathway: DL-2,6-diaminopimelate from LL-2,6-diaminopimelate
Step 1 of 1: diaminopimelate epimerase (EC 5.1.1.7). Genes: dapF (FGF68_07640, A0A5C4S0E0)
  (2S,6S)-2,6-diaminopimelate = meso-2,6-diaminopimelate [RHEA:15393]

Sub-pathway: L-lysine from DL-2,6-diaminopimelate
Step 1 of 1: diaminopimelate decarboxylase (EC 4.1.1.20). Genes: lysA (FGF68_03730, A0A5C4S2D9)
  meso-2,6-diaminopimelate + H(+) = L-lysine + CO2 [RHEA:15101]
